Nucleotide salvage pathway in Oribacterium sinus F0268
Subsystem of AGORA2 Oribacterium sinus F0268, a genome-scale metabolic model of Oribacterium sinus F0268, version 2.01. It holds 4 reactions and 3 genes.
Reactions are grouped by the subsystem they have in other AGORA2 strains.

reaction | equation | compartment | EC | gene rule | PMID
Adenine Phosphoribosyltransferase | Adenine + 5-Phospho-alpha-D-ribose 1-diphosphate => AMP + Diphosphate | cytoplasm | 2.4.2.7, 2.4.2.8 | g.2530.peg.666 | -
Guanine Phosphoribosyltransferase | Guanine + 5-Phospho-alpha-D-ribose 1-diphosphate => GMP + Diphosphate | cytoplasm | 2.4.2.22, 2.4.2.7, 2.4.2.8 | g.2530.peg.2099 | -
Hypoxanthine Phosphoribosyltransferase (Hypoxanthine) | Hypoxanthine + 5-Phospho-alpha-D-ribose 1-diphosphate => IMP + Diphosphate | cytoplasm | 2.4.2.8 | g.2530.peg.2099 | -
uracil phosphoribosyltransferase | 5-Phospho-alpha-D-ribose 1-diphosphate + uracil => Diphosphate + UMP | cytoplasm | 2.4.2.9 | g.2530.peg.1583 and unknown gene | -